L-methionine biosynthesis via salvage pathway in Bifidobacterium oedipodis

Class: Amino-acid biosynthesis. Proteins placed by automatic annotation (unreviewed entries).

Other members. Genes: G1C95_1736 (A0A7Y0HUA9)
